EMBL GEMs Bacillus anthracis str Sterne: Transport, Outer Membrane
Organism: Bacillus anthracis str Sterne
13 reactions and 2 genes.
The model file names no subsystems; reactions are grouped by the subsystem or pathway that their identifiers have in BiGG, VMH, KEGG or MetaCyc, so a group may be only a fragment of its pathway.

1. Ketogluconate transport via diffusion  extracellular to periplasm (2DHGLCNtex)
   2-Dehydro-D-gluconate [extracellular space] <-> 2-Dehydro-D-gluconate [periplasm]

2. 3-methylbutanoic acid transport via diffusion (extracellular to periplasm) (3MBtex)
   3-Methylbutanoic acid [extracellular space] <-> 3-Methylbutanoic acid [periplasm]
   Genes: YP_027807.1

3. 4-hydroxybenzaldehyde transport via diffusion (extracellular to periplasm) (4HBALDtex)
   4-Hydroxybenzaldehyde [extracellular space] <-> 4-Hydroxybenzaldehyde [periplasm]
   Genes: YP_027807.1

4. Benzaldehyde transport via diffusion (Extra-organism to periplasm) (BZALtex)
   Benzaldehyde [periplasm] <-> Benzaldehyde [extracellular space]
   Genes: YP_027807.1

5. Benzoate transport via diffusion (extracellular to periplasm) (BZtex)
   Benzoate [extracellular space] <-> Benzoate [periplasm]
   Genes: YP_027807.1

6. Deoxyuridine transport via diffusion (extracellular to periplasm) (DURItex)
   Deoxyuridine [extracellular space] <-> Deoxyuridine [periplasm]

7. Guanine transport via diffusion (extracellular to periplasm) (GUAtex)
   Guanine [extracellular space] <-> Guanine [periplasm]
   Genes: YP_027807.1

8. 4-hydroxyphenylacetate transport via diffusion (extracellular to periplasm) (HPAtex)
   4-Hydroxyphenylacetate [extracellular space] <-> 4-Hydroxyphenylacetate [periplasm]
   Genes: YP_029647.1

9. Inosine transport via diffusion (extracellular to periplasm) (INStex)
   Inosine [extracellular space] <-> Inosine [periplasm]

10. Nitrogen exchange, diffusion (extra-organism to periplasm) (N2tex)
   Nitrogen [extracellular space] <-> Nitrogen [periplasm]
   Genes: YP_027807.1

11. Oxalate:Formate antiporter (extracellular to periplasm) (OXFOtex)
   Oxalate [extracellular space] <-> Oxalate [periplasm]
   Genes: YP_027807.1

12. Protoheme transport irreversible out via diffusion (periplasm to extracellular) (PHEMEtiex)
   Protoheme [periplasm] -> Protoheme [extracellular space]

13. Toluene  outer membrane porin transport (TOLtex)
   Toluene [extracellular space] <-> Toluene [periplasm]
   Genes: YP_027807.1

Genes: YP_027807.1, YP_029647.1